EMBL GEMs Clostridium collagenovorans DSM 3089: Cysteine Metabolism
Organism: Clostridium collagenovorans DSM 3089
13 reactions and 14 genes.
The model file names no subsystems; reactions are grouped by the subsystem or pathway that their identifiers have in BiGG, VMH, KEGG or MetaCyc, so a group may be only a fragment of its pathway.

- Cys-Gly + H2O => L-Cysteine + Glycine in the cytosol. Alanyl aminopeptidase (cys-gly) (EC 3.4.13.18), encoded by WP_072829235.1 or WP_072831319.1 or WP_072832317.1.
- O-Acetyl-L-serine + Reduced thioredoxin + Thiosulfate <=> Acetate + L-Cysteine + H+ + Sulfite + Oxidized thioredoxin in the cytosol. Cysteine synthase  Thiosulfate (EC 2.5.1.47, 2.5.1.49, 4.2.99.8), encoded by WP_084666267.1.
- L-Cysteine + H2O => Hydrogen sulfide + Ammonium + Pyruvate in the cytosol. Cysteine Desulfhydrase (EC 4.4.1.8), encoded by WP_072831704.1.
- O-Acetyl-L-serine + Hydrogen sulfide => Acetate + L-Cysteine + H+ in the cytosol. Cysteine synthase (EC 2.5.1.65), encoded by WP_072830114.1 or WP_072831706.1 or WP_072832632.1 or WP_084666267.1.
- L-Cysteine => L-Alanine + Sulfur in the cytosol. Cysteine desulfurase, encoded by WP_072829235.1.
- 2-Oxoglutarate + L-Cysteine <=> L-Glutamate + Mercaptopyruvate in the cytosol. Cysteine transaminase (EC 2.6.1.3), encoded by WP_072829312.1.
- O-Acetyl-L-serine + Hydrogen sulfide => Acetate + L-Cysteine in the cytosol. Cysteine synthase (EC 2.5.1.47, 2.5.1.65), encoded by WP_084666267.1.
- ATP + GTP + H2O + Sulfate => Adenosine 5'-phosphosulfate + GDP + Phosphate + Diphosphate in the cytosol. Sulfate adenyltransferase (EC 2.7.7.4), encoded by WP_072831566.1.
- Adenosine 5'-phosphosulfate + ATP => ADP + H+ + 3'-Phosphoadenylyl sulfate in the cytosol. Adenylyl-sulfate kinase (EC 2.7.1.25), encoded by WP_072831861.1.
- 3'-Phosphoadenylyl sulfate + Reduced thioredoxin => 2 H+ + Adenosine 3',5'-bisphosphate + Sulfite + Oxidized thioredoxin in the cytosol. Phosphoadenylyl-sulfate reductase (thioredoxin) (EC 1.8.4.8), encoded by WP_072830832.1.
- H2O + Adenosine 3',5'-bisphosphate => AMP + Phosphate in the cytosol. 3',5'-bisphosphate nucleotidase (EC 3.1.3.7), no gene assigned.
- Acetyl-CoA + L-Serine <=> O-Acetyl-L-serine + CoA in the cytosol. Serine O-acetyltransferase (EC 2.3.1.30), encoded by WP_072832631.1.
- O-Acetyl-L-serine + Thiosulfate => Acetate + S-Sulfo-L-cysteine in the cytosol. O-acetyl-L-serine sulfhydrylase (EC 2.5.1.47), encoded by WP_072831682.1 or WP_084666267.1.